Organism: Juglans regia

Inferred computationally, by protein orthology, from the curated rice pathway; names of forms and residue numbers follow that pathway's proteins.

Steps (the source gives no order):

Step 1: Transcription of LIC
Outputs: Homologues of OsLIC
Compartment: nucleoplasm
Inhibited by: BZR/BES
Where:
  Homologues of OsLIC = any of Jr06_00010, Jr06_00020
  BZR/BES = any of Homologues of BES like (LOC_Os07g39220), Homologues of BZR1 (LOC_Os01g10610)
  Homologues of BES like (LOC_Os07g39220) = any of LOC108997565, LOC108991700, LOC108995355
  Homologues of BZR1 (LOC_Os01g10610) = any of LOC109011946, Jr09_13060, Jr09_13050
Follows, from another pathway: Phospho BZR/BES is dephosphorylated

Step 2: Transcription of HSFA2D
Outputs: Homologues of HSFA2D
Compartment: nucleoplasm
Where:
  Homologues of HSFA2D = any of HSFA2D (LOC109018727), HSFA2D (LOC108989484), HSFA2D (LOC109005079)

Step 3: Transcription of WOX6
Outputs: Homologues of WOX6
Compartment: nucleoplasm
Inhibited by: OsHOX1-OsHOX28
Where:
  Homologues of WOX6 = any of WOX6 (Jr03_20260), WOX6 (Jr03_20250), WOX6 (Jr03_20270)
  OsHOX1-OsHOX28 = complex of Homologues of OsHOX1, Ghost homologue of OsHOX28
  Homologues of OsHOX1 = any of OsHOX1 (LOC108994407), OsHOX1 (LOC109005254)

Step 4: Expression of SAUR39
Outputs: SAUR39 (LOC109002913)
Compartment: cytosol

Step 5: Expression of OsEXPA5
Outputs: EXPB5 (LOC109015962)
Compartment: basolateral plasma membrane

Members (18): Jr03_20250, Jr03_20260, Jr03_20270, Jr06_00010, Jr06_00020, Jr09_13050, Jr09_13060, LOC108989484, LOC108991700, LOC108994407, LOC108995355, LOC108997565, LOC109002913, LOC109005079, LOC109005254, LOC109011946, LOC109015962, LOC109018727

These steps make up the pathway: Shoot (tiller) formation and regulation of tiller angle
Plant Reactome R-JRE-9924451; GO: gravitropism (GO:0009630)

Part of: Shoot gravitropism: development, growth, and architecture of shoot in response to gravity